Receptor: NLGN3
Organism: Gallus gallus

Ligands in cell-cell communication lists:
1. NRXN1 (Neurexin-1 (Fragment)): listed by ConnectomeDB2025; inferred from the human pair; PMID 17042500, 33758193
2. PTPRD: listed by ConnectomeDB2025; inferred from the human pair; PMID 33758193